Organism: Sus scrofa
Source: Rat Genome Database Pathway Ontology annotations
Evidence codes: ISO sequence orthology

Genes annotated directly (7):
- SIRT4 (sirtuin 4): ISO PMID:26785480
- SIRT1 (sirtuin 1): ISO PMID:26785480
- SIRT3 (sirtuin 3): ISO PMID:26785480
- SIRT6 (sirtuin 6): ISO PMID:26785480
- SIRT5 (sirtuin 5): ISO PMID:26785480
- SIRT7 (sirtuin 7): ISO PMID:26785480
- SIRT2 (sirtuin 2): ISO PMID:26785480

Pathway: Sirtuin mediated pathway
Sirtuins belong to the class III deacetylases that carry out NAD-dependent deacetylation and other activities. They are sensors of NAD/NAM ratio and play important roles in cellular homeostasis.
Identifier: PW:0002584
Parent terms: is a nicotinamide adenine nucleotide utilization pathway
